Organism: Mus musculus (translated from human by orthology)
Evidence: text mining, prediction, high-throughput screens or automatic expansion of pathway diagrams; not curated as such by hand

Text-mined or predicted regulation:
Transcription factors without a cited paper, each regulates transcription of [this gene product]: Cebpa, Ctcf, Egr1, Ets1, Hnf4a [PAZAR, DoRothEA confidence D]; E2f6 [ENCODE-proximal]

Target: Tomm5
Identifier: B1AXP6
Protein name: Mitochondrial import receptor subunit TOM5 homolog